Valine, leucine and isoleucine biosynthesis - Helicobacter gastrocanis
KEGG pathway hgs00290
Organism: Helicobacter gastrocanis (Prokaryotes > Bacteria > Campylobacterota > Helicobacter)
The steps and any description are KEGG's general ones. This genome's genes are matched to them by orthology.
Only part of this genome's gene assignments is listed here.
Class: Metabolism > Amino acid metabolism

Valine/isoleucine biosynthesis, pyruvate => valine / 2-oxobutanoate => isoleucine (module M00019, partly present):
1) Pyruvate => (S)-2-Acetolactate. Reaction R00226.
2) (S)-2-Acetolactate <=> 3-Hydroxy-3-methyl-2-oxobutanoic acid (R05071, EC 1.1.1.86). Catalysed by ketol-acid reductoisomerase: ilvC (NHP190003_06330).
3) 3-Hydroxy-3-methyl-2-oxobutanoic acid <=> (R)-2,3-Dihydroxy-3-methylbutanoate. (R)-2,3-Dihydroxy-3-methylbutanoate + NADP+ <=> 3-Hydroxy-3-methyl-2-oxobutanoic acid + NADPH + H+ (R04440, EC 1.1.1.86). Catalysed by ketol-acid reductoisomerase: ilvC.
  Alternative to steps 2-3: (S)-2-Acetolactate => (R)-2,3-Dihydroxy-3-methylbutanoate. (R)-2,3-Dihydroxy-3-methylbutanoate + NADP+ <=> (S)-2-Acetolactate + NADPH + H+ (R04439, EC 1.1.1.86). Catalysed by ketol-acid reductoisomerase: ilvC.
4) (R)-2,3-Dihydroxy-3-methylbutanoate => 3-Methyl-2-oxobutanoic acid. Reaction R04441.
5) 3-Methyl-2-oxobutanoic acid => L-Valine. L-Valine + 2-Oxoglutarate <=> 3-Methyl-2-oxobutanoic acid + L-Glutamate (R01214, EC 2.6.1.42). Catalysed by branched-chain amino acid aminotransferase: ilvE (NHP190003_06530).
6) New starting compound: 2-Oxobutanoate => (S)-2-Aceto-2-hydroxybutanoate. Reaction R08648.
7) (S)-2-Aceto-2-hydroxybutanoate <=> (R)-3-Hydroxy-3-methyl-2-oxopentanoate (R05069, EC 1.1.1.86). Catalysed by ketol-acid reductoisomerase: ilvC.
8) (R)-3-Hydroxy-3-methyl-2-oxopentanoate <=> (R)-2,3-Dihydroxy-3-methylpentanoate. (R)-2,3-Dihydroxy-3-methylpentanoate + NADP+ <=> (R)-3-Hydroxy-3-methyl-2-oxopentanoate + NADPH + H+ (R05068, EC 1.1.1.86). Catalysed by ketol-acid reductoisomerase: ilvC.
9) (R)-2,3-Dihydroxy-3-methylpentanoate => (S)-3-Methyl-2-oxopentanoic acid. Reaction R05070.
10) (S)-3-Methyl-2-oxopentanoic acid => L-Isoleucine. L-Isoleucine + 2-Oxoglutarate <=> (S)-3-Methyl-2-oxopentanoic acid + L-Glutamate (R02199, EC 2.6.1.42). Catalysed by branched-chain amino acid aminotransferase: ilvE.

Further reactions:
  L-Leucine <=> 4-Methyl-2-oxopentanoate. L-Leucine + 2-Oxoglutarate <=> 4-Methyl-2-oxopentanoate + L-Glutamate (R01090, EC 2.6.1.42). Catalysed by branched-chain amino acid aminotransferase: ilvE.
